Organism: Polioptila caerulea. Proteins placed by automatic annotation (unreviewed entries).

Member: 3-hydroxyacyl-[acyl-carrier-protein] dehydratase (EC 4.2.1.59); 3-oxoacyl-[acyl-carrier-protein] reductase (EC 1.1.1.100); beta-ketoacyl-[acyl-carrier-protein] synthase I (EC 2.3.1.41); [acyl-carrier-protein] S-malonyltransferase (EC 2.3.1.39); enoyl-[acyl-carrier-protein] reductase (NADPH, Re-specific) (EC 1.3.1.39); enoyl-[acyl-carrier-protein] reductase (EC 1.3.1.104); oleoyl-[acyl-carrier-protein] hydrolase (EC 3.1.2.14); [acyl-carrier-protein] S-acetyltransferase (EC 2.3.1.38). Genes: Fasn (POLCAE_R14671, A0A7K5DXM2)
  a (3R)-hydroxyacyl-[ACP] = a (2E)-enoyl-[ACP] + H2O [RHEA:13097]
  (3R)-hydroxydecanoyl-[ACP] = (2E)-decenoyl-[ACP] + H2O [RHEA:41860]
  a (3R)-hydroxyacyl-[ACP] + NADP(+) = a 3-oxoacyl-[ACP] + NADPH + H(+) [RHEA:17397]
  a fatty acyl-[ACP] + malonyl-[ACP] + H(+) = a 3-oxoacyl-[ACP] + holo-[ACP] + CO2 [RHEA:22836]
  holo-[ACP] + malonyl-CoA = malonyl-[ACP] + CoA [RHEA:41792]
  hexanoyl-[ACP] + malonyl-[ACP] + H(+) = 3-oxooctanoyl-[ACP] + holo-[ACP] + CO2 [RHEA:41836]
  tetradecanoyl-[ACP] + malonyl-[ACP] + H(+) = 3-oxohexadecanoyl-[ACP] + holo-[ACP] + CO2 [RHEA:41900]
  dodecanoyl-[ACP] + malonyl-[ACP] + H(+) = 3-oxotetradecanoyl-[ACP] + holo-[ACP] + CO2 [RHEA:41884]
  decanoyl-[ACP] + malonyl-[ACP] + H(+) = 3-oxododecanoyl-[ACP] + holo-[ACP] + CO2 [RHEA:41868]
  octanoyl-[ACP] + malonyl-[ACP] + H(+) = 3-oxodecanoyl-[ACP] + holo-[ACP] + CO2 [RHEA:41852]
  butanoyl-[ACP] + malonyl-[ACP] + H(+) = 3-oxohexanoyl-[ACP] + holo-[ACP] + CO2 [RHEA:41820]
  a 2,3-saturated acyl-[ACP] + NADP(+) = a (2E)-enoyl-[ACP] + NADPH + H(+) [RHEA:22564]
  (3R)-hydroxyhexadecanoyl-[ACP] = (2E)-hexadecenoyl-[ACP] + H2O [RHEA:41908]
  3-oxooctanoyl-[ACP] + NADPH + H(+) = (3R)-hydroxyoctanoyl-[ACP] + NADP(+) [RHEA:41840]
  (3R)-hydroxyhexanoyl-[ACP] = (2E)-hexenoyl-[ACP] + H2O [RHEA:41828]
  3-oxodecanoyl-[ACP] + NADPH + H(+) = (3R)-hydroxydecanoyl-[ACP] + NADP(+) [RHEA:41856]
  (3R)-hydroxyoctanoyl-[ACP] = (2E)-octenoyl-[ACP] + H2O [RHEA:41844]
  3-oxohexadecanoyl-[ACP] + NADPH + H(+) = (3R)-hydroxyhexadecanoyl-[ACP] + NADP(+) [RHEA:41904]
  (3R)-hydroxytetradecanoyl-[ACP] = (2E)-tetradecenoyl-[ACP] + H2O [RHEA:41892]
  3-oxobutanoyl-[ACP] + NADPH + H(+) = (3R)-hydroxybutanoyl-[ACP] + NADP(+) [RHEA:41804]
  (2E)-butenoyl-[ACP] + NADPH + H(+) = butanoyl-[ACP] + NADP(+) [RHEA:41812]
  (3R)-hydroxybutanoyl-[ACP] = (2E)-butenoyl-[ACP] + H2O [RHEA:41808]
  3-oxohexanoyl-[ACP] + NADPH + H(+) = (3R)-hydroxyhexanoyl-[ACP] + NADP(+) [RHEA:41824]
  hexadecanoyl-[ACP] + malonyl-[ACP] + H(+) = 3-oxooctadecanoyl-[ACP] + holo-[ACP] + CO2 [RHEA:41916]
  (3R)-hydroxydodecanoyl-[ACP] = (2E)-dodecenoyl-[ACP] + H2O [RHEA:41876]
  (2E)-hexenoyl-[ACP] + NADPH + H(+) = hexanoyl-[ACP] + NADP(+) [RHEA:41832]
  (2E)-hexadecenoyl-[ACP] + NADPH + H(+) = hexadecanoyl-[ACP] + NADP(+) [RHEA:41912]
  tetradecanoyl-[ACP] + H2O = tetradecanoate + holo-[ACP] + H(+) [RHEA:30123]
  (2E)-octadecenoyl-[ACP] + NADPH + H(+) = octadecanoyl-[ACP] + NADP(+) [RHEA:41928]
  3-oxooctadecanoyl-[ACP] + NADPH + H(+) = (3R)-hydroxyoctadecanoyl-[ACP] + NADP(+) [RHEA:41920]
  hexadecanoyl-[ACP] + H2O = hexadecanoate + holo-[ACP] + H(+) [RHEA:41932]
  holo-[ACP] + acetyl-CoA = acetyl-[ACP] + CoA [RHEA:41788]
  (2E)-octenoyl-[ACP] + NADPH + H(+) = octanoyl-[ACP] + NADP(+) [RHEA:41848]
  (3R)-hydroxyoctadecanoyl-[ACP] = (2E)-octadecenoyl-[ACP] + H2O [RHEA:41924]
  (2E)-tetradecenoyl-[ACP] + NADPH + H(+) = tetradecanoyl-[ACP] + NADP(+) [RHEA:41896]
  acetyl-[ACP] + malonyl-[ACP] + H(+) = 3-oxobutanoyl-[ACP] + holo-[ACP] + CO2 [RHEA:41800]
  3-oxotetradecanoyl-[ACP] + NADPH + H(+) = (3R)-hydroxytetradecanoyl-[ACP] + NADP(+) [RHEA:41888]
  (2E)-decenoyl-[ACP] + NADPH + H(+) = decanoyl-[ACP] + NADP(+) [RHEA:41864]
  (2E)-dodecenoyl-[ACP] + NADPH + H(+) = dodecanoyl-[ACP] + NADP(+) [RHEA:41880]
  3-oxododecanoyl-[ACP] + NADPH + H(+) = (3R)-hydroxydodecanoyl-[ACP] + NADP(+) [RHEA:41872]
Member: [acyl-carrier-protein] S-malonyltransferase (EC 2.3.1.39). Genes: Mcat (POLCAE_R08230, A0A7K5EVJ0)
  holo-[ACP] + malonyl-CoA = malonyl-[ACP] + CoA [RHEA:41792]
Member: very-long-chain (3R)-3-hydroxyacyl-CoA dehydratase (EC 4.2.1.134). Genes: Hacd2 (POLCAE_R01652, A0A7K5DZW5), Hacd4 (POLCAE_R12617, A0A7K5E3F9), Hacd1 (POLCAE_R09892, A0A7K5EAP6), Hacd3 (POLCAE_R00410, A0A7K5EAX7)
  a very-long-chain (3R)-3-hydroxyacyl-CoA = a very-long-chain (2E)-enoyl-CoA + H2O [RHEA:45812]
  (3R)-hydroxyhexadecanoyl-CoA = (2E)-hexadecenoyl-CoA + H2O [RHEA:39159]

Pathway: fatty acid biosynthesis (lipid metabolism) in Polioptila caerulea.
